Enterobactin biosynthesis in Albidovulum denitrificans

Class: Siderophore biosynthesis. Proteins placed by automatic annotation (unreviewed entries).

Member. Genes: LX70_02941 (A0A2S8S5I4)
  apo-[aryl-carrier protein] + CoA = holo-[aryl-carrier protein] + adenosine 3',5'-bisphosphate + H(+) [RHEA:48404]
  apo-[peptidyl-carrier protein] + CoA = holo-[peptidyl-carrier protein] + adenosine 3',5'-bisphosphate + H(+) [RHEA:46228]
